6-hydroxymethyl-dihydropterin diphosphate biosynthesis I

Organism: Arabidopsis lyrata
Source: AlyrataCyc enzyme list, placed on PMN pathways by enzyme name (computationally predicted pathway/genome database)

Reaction steps:
1. GTP + H2O => H+ + formate + 7,8-dihydroneopterin 3'-triphosphate (EC 3.5.4.16; GTP-CYCLOHYDRO-I-RXN)
   enzyme: GTP cyclohydrolase I, encoded by AL3G18570
2. 7,8-dihydroneopterin 3'-triphosphate + H2O => H+ + 7,8-dihydroneopterin 3'-phosphate + diphosphate (EC 3.6.1.67; H2NEOPTERINP3PYROPHOSPHOHYDRO-RXN)
   enzyme: dihydroneopterin triphosphate diphosphatase, encoded by AL2G27690
3. 7,8-dihydroneopterin 3'-phosphate + H2O => D-erythro-7,8-dihydroneopterin + phosphate (EC 3.6.1; DIHYDRONEOPTERIN-MONO-P-DEPHOS-RXN)
   no enzyme is linked to this step in the database
4. D-erythro-7,8-dihydroneopterin => glycolaldehyde + 6-(hydroxymethyl)-7,8-dihydropterin (EC 4.1.2.25; H2NEOPTERINALDOL-RXN)
   enzyme: dihydroneopterin aldolase, encoded by AL3G23320, AL3G35860, AL8G40010
5. 6-(hydroxymethyl)-7,8-dihydropterin + ATP => H+ + (7,8-dihydropterin-6-yl)methyl diphosphate + AMP (EC 2.7.6.3; H2PTERIDINEPYROPHOSPHOKIN-RXN)
   enzyme: 2-amino-4-hydroxy-6-hydroxymethyldihydropteridine diphosphokinase, encoded by AL7G22240, AL3G52740, AL2G28280

Genes (8): AL3G18570, AL2G27690, AL3G23320, AL3G35860, AL8G40010, AL7G22240, AL3G52740, AL2G28280

Identifier: PWY-6147
Pathway class: 6-Hydroxymethyl-Dihydropterin Diphosphate Biosynthesis
Evidence in the reference record: experimental

Summary (from the reference record of this pathway):
6-hydroxymethyl-dihydropterin diphosphate is the pterin precursor for the biosynthesis of several important cofactors, including tetrahydrofolate, methanopterin and sarcinapterin. This pterin is synthesized from GTP in a pathway that starts with GTP cyclohydrolase I, which converts GTP into 7,8-dihydroneopterin triphosphate. The triphosphate motif is removed by process that is still not completely understood, and the resulting 7,8-dihydro-D-neopterin is converted to 6-hydroxymethyl-7,8-dihydropterin by dihydroneopterin aldolase (FolB). In plants the pterin moiety is formed from GTP in the cytosol.
